Entner-Doudoroff pathway in Cupriavidus nantongensis

Class: Carbohydrate metabolism. Proteins placed by automatic annotation (unreviewed entries).

Member: phosphogluconate dehydratase (EC 4.2.1.12). Genes: edd (A2G96_06910, A0A142JHC6), edd (A2G96_31050, A0A142JVP9)
  6-phospho-D-gluconate = 2-dehydro-3-deoxy-6-phospho-D-gluconate + H2O [RHEA:17277]
